N(7)-methylguanine-tRNA biosynthesis in Shinella fusca

Class: tRNA modification. Proteins placed by automatic annotation (unreviewed entries).

Member: tRNA (guanine(46)-N(7))-methyltransferase (EC 2.1.1.33). Genes: trmB (HNQ66_003804, A0A7W7YXY1)
  guanosine(46) in tRNA + S-adenosyl-L-methionine = N(7)-methylguanosine(46) in tRNA + S-adenosyl-L-homocysteine [RHEA:42708]
